Pathway: Ribosome biogenesis in eukaryotes - Cryptococcus deneoformans JEC21
KEGG pathway cne03008
Organism: Cryptococcus deneoformans JEC21 (Eukaryotes > Fungi > Basidiomycetes > Tremellomycetes)
The steps and any description are KEGG's general ones. This genome's genes are matched to them by orthology.
Class: Genetic Information Processing > Translation

Genes
  CNE02360: casein kinase II beta chain (ck ii), putative [K03115]
  CNG00150: casein kinase II beta chain, putative [K03115]
  CNF02800: protein kinase CK2, putative [K03097; EC 2.7.11.1]
  CND02710: conserved hypothetical protein [K14544]
  CNG00800: conserved hypothetical protein [K14545]
  CNB01050: hypothetical protein [K14546]
  CNM00140: hypothetical protein [K14548]
  CNA07530: 57.7 kda trp-asp repeats containing protein, putative [K14549]
  CNI01790: conserved hypothetical protein [K14550]
  CNB01450: conserved hypothetical protein [K14552]
  CNB00040: WD-repeat protein, putative [K14553]
  CND02860: WD-repeat protein, putative [K14554]
  CNC05910: hypothetical protein [K14555]
  CNL05200: WD-repeat protein, putative [K14556]
  CNB05270: conserved hypothetical protein [K14557]
  CNG04380: WD repeat protein, putative [K14558]
  CNB05580: small nucleolar ribonucleoprotein, putative [K14559]
  CNJ00090: U3 small nucleolar ribonucleoprotein imp3, putative [K14560]
  CNE01090: rRNA primary transcript binding protein, putative [K14561]
  CNK00110: methyltransferase, putative [K14563; EC 2.1.1.-]
  CNE03320: small nuclear ribonucleoprotein, putative [K14564]
  CNF00090: rRNA modification-related protein, putative [K14565]
  CNG01500: snRNP subunit, putative [K12845]
  CND02940: centromere/microtubule binding protein cbf5, putative [K11131; EC 5.4.99.-]
  CNE01710: nucleolar protein family A member 2, putative [K11129]
  CNI03970: small nucleolar RNP protein, putative [K11128]
  CND01790: hypothetical protein [K11130]
  CNE03760: conserved hypothetical protein [K14566]
  CNB00340: conserved hypothetical protein [K14567]
  CNF03730: expressed protein [K03685; EC 3.1.26.3]
  CNJ01990: nucleolar essential protein 1, putative [K14568; EC 2.1.1.260]
  CNC02190: GTP binding protein, putative [K14569]
  CNN01050: nucleolus protein, putative [K14521; EC 2.3.1.-]
  CNG03270: RNA-3'-phosphate cyclase, putative [K11108]
  CNI01060: ribonucleases P/MRP protein subunit, putative [K01164; EC 3.1.26.5]
  CNK02595: hypothetical protein [K03538; EC 3.1.26.5]
  CNC04520: conserved hypothetical protein [K03537; EC 3.1.26.5]
  CNC03650: hypothetical protein [K03539; EC 3.1.26.5]
  CNC00500: 3'-5' exonuclease, putative [K14570; EC 3.1.-.-]
  CNN02200: ribonuclease H, putative [K14570; EC 3.1.-.-]
  CNA02760: oligoribonuclease, putative [K13288; EC 3.1.-.-]
  CNE03620: Exonuclease II, putative [K12618; EC 3.1.13.-]
  CNF01810: 5'-3' exoribonuclease, putative [K12619; EC 3.1.13.-]
  CNN01880: nucleolar GTP-binding protein 1, putative [K06943]
  CND05640: conserved hypothetical protein [K14537]
  CNC01210: conserved hypothetical protein [K14538]
  CNC03480: GTP-binding protein, putative [K14538]
  CNA06980: helicase, putative [K14571]
  CNJ01380: midasin, putative [K14572]
  CNN01920: hypothetical protein [K14573]
  CNA04300: art-4 protein, putative [K11883]
  CND04310: protein kinase, putative [K14758; EC 2.7.11.1]
  CNE02890: RAN small monomeric GTPase, putative [K07936]
  CNG01660: Crm1-F1, putative [K14290]
  CNK01600: RNA binding protein, putative [K07562]
  CNI03520: conserved hypothetical protein [K14284]
  CNC00650: expressed protein [K14285]
  CNJ00650: eukaryotic translation initiation factor 6 (eif-6), putative [K03264]
  CNK00460: 35S primary transcript processing-related protein, putative [K14574]
  CNA00330: translation elongation factor 2, putative [K14536; EC 3.6.5.-]
  CNC01470: GTP-binding protein, putative [K14539; EC 3.6.1.-]
  CNG01950: hypothetical protein [K14575]
  CNH02400: conserved hypothetical protein [K18532; EC 2.7.4.3]
  CNN01780: extragenic suppressor of bimD6 mutation, putative [K07178; EC 2.7.11.1]
  CNC01960: conserved hypothetical protein [K07179; EC 2.7.11.1]
